293424.17 (emmamglass/bacterialvaginosis_interactions): Amino sugar and nucleotide sugar metabolism
Organism: uncultured Gardnerella sp.
11 reactions and 8 genes.
The model file names no subsystems; reactions are grouped by the subsystem or pathway that their identifiers have in BiGG, VMH, KEGG or MetaCyc, so a group may be only a fragment of its pathway.
The model names genes by KEGG entries, such as gva:HMPREF0424_0240. These are probably homologs, not this organism's own genes.

- UDP-MurNAc + NADP ⇌ UDP-N-acetylglucosamine enolpyruvate + NADPH + H+ in the cytosol. UDP-N-acetylmuramate:NADP+ oxidoreductase (EC 1.1.1.158, 1.3.1.98), encoded by gva:HMPREF0424_0240.
- UDP-MurNAc + NAD ⇌ NADH + H+ + UDP-N-acetylglucosamine enolpyruvate in the cytosol. UDP-N-acetylmuramate:NADP+ oxidoreductase (EC 1.1.1.158, 1.3.1.98), encoded by gva:HMPREF0424_0240.
- UDP-L-Ara4FN + H+ + Undecaprenylphosphate ⇌ Undecaprenyl phosphate alpha-L-Ara4FN + UDP in the cytosol. Udp-4-Deoxy-4-Formamido-L-Arabinose:Undecaprenyl-Phosphate 4-Deoxy-4-Formamido-L-Arabinosyltransferase (EC 2.4.2.-, 2.7.8.30), encoded by dao:Desac_2864.
- N-Acetyl-D-glucosamine 6-phosphate + H2O ⇌ Acetate + D-Glucosamine phosphate in the cytosol. N-Acetyl-D-glucosamine-6-phosphate amidohydrolase (EC 3.5.1.25), encoded by gvg:HMPREF0421_20182.
- D-Glucosamine phosphate + H2O ⇌ NH3 + 6-O-phosphonato-beta-D-fructofuranose in the cytosol. D-Glucosamine-6-Phosphate Aminohydrolase (Ketol Isomerizing) (EC 3.5.99.6), encoded by gvh:HMPREF9231_0060.
- D-Glucosamine phosphate ⇌ D-Glucosamine1-phosphate in the cytosol. Phosphoglucosamine Mutase (EC 5.4.2.10), encoded by gva:HMPREF0424_1148.
- D-Glucosamine1-phosphate + Acetyl-CoA → CoA + H+ + N-Acetyl-D-glucosamine1-phosphate in the cytosol. Glucosamine-1-Phosphate N-Acetyltransferase (EC 2.3.1.157), encoded by gvh:HMPREF9231_0599.
- UTP + N-Acetyl-D-glucosamine1-phosphate ⇌ UDP-N-acetylglucosamine + PPi in the cytosol. Udp-N-Acetylglucosamine Diphosphorylase (EC 2.7.7.23), encoded by gvh:HMPREF9231_0599.
- UDP-N-acetylglucosamine + Phosphoenolpyruvate → UDP-N-acetylglucosamine enolpyruvate + Phosphate in the cytosol. Phosphoenolpyruvate:Udp-N-Acetyl-D-Glucosamine 1-Carboxyvinyl-Transferase (EC 2.5.1.7), encoded by gva:HMPREF0424_0206.
- UDP-N-acetylglucosamine ⇌ UDP-N-acetyl-D-mannosamine in the cytosol. UDP-N-acetyl-D-glucosamine 2-epimerase (EC 5.1.3.14), no gene assigned.
- Chitobiose + H2O ⇌ 2 N-Acetyl-beta-D-glucosamine in the cytosol. chitobiose N-acetylglucosaminohydrolase (EC 3.2.1.52), encoded by rim:ROI_35740.

Genes: gva:HMPREF0424_0240, gvh:HMPREF9231_0599, dao:Desac_2864, gvh:HMPREF9231_0060, gvg:HMPREF0421_20182, gva:HMPREF0424_1148, rim:ROI_35740, gva:HMPREF0424_0206